Cell Envelope Biosynthesis in Owenweeksia hongkongensis DSM 17368
Subsystem of EMBL GEMs Owenweeksia hongkongensis DSM 17368, a genome-scale metabolic model of Owenweeksia hongkongensis DSM 17368. It holds 114 reactions and 38 genes.
The model file names no subsystems; reactions are grouped by the subsystem or pathway that their identifiers have in BiGG, VMH, KEGG or MetaCyc, so a group may be only a fragment of its pathway.

1. 3-oxoacyl-[acyl-carrier-protein] reductase (n-C4:0) (3OAR40), EC 1.1.1.100
   Acetoacetyl-ACP + H+ + Nicotinamide adenine dinucleotide phosphate - reduced ⇌ (3R)-3-Hydroxyacyl-[acyl-carrier protein] + Nicotinamide adenine dinucleotide phosphate  (cytosol)
   Genes: WP_014201072.1 or WP_014201578.1

2. 3-hydroxyacyl-[acyl-carrier-protein] dehydratase (n-C4:0) (3HAD40), EC 4.2.1.58
   (3R)-3-Hydroxyacyl-[acyl-carrier protein] → But-2-enoyl-[acyl-carrier protein] + H2O  (cytosol)
   Genes: WP_014201045.1

3. Enoyl-[acyl-carrier-protein] reductase (NADH) (n-C4:0) (EAR40x), EC 2.3.1.-
   But-2-enoyl-[acyl-carrier protein] + H+ + Nicotinamide adenine dinucleotide - reduced → Butyryl-ACP (n-C4:0ACP) + Nicotinamide adenine dinucleotide  (cytosol)
   Genes: WP_014200521.1 or WP_014201198.1

4. 3-oxoacyl-[acyl-carrier-protein] synthase (n-C6:0) (3OAS60), EC 2.3.1.86
   Butyryl-ACP (n-C4:0ACP) + H+ + Malonyl-[acyl-carrier protein] → 3-Oxohexanoyl-[acyl-carrier protein] + Acyl carrier protein + CO2  (cytosol)
   Genes: WP_014201579.1 or WP_014201587.1 or WP_014202514.1 or WP_014202677.1

5. 3-oxoacyl-[acyl-carrier-protein] reductase (n-C6:0) (3OAR60), EC 2.3.1.86
   3-Oxohexanoyl-[acyl-carrier protein] + H+ + Nicotinamide adenine dinucleotide phosphate - reduced ⇌ (R)-3-Hydroxyhexanoyl-[acyl-carrier protein] + Nicotinamide adenine dinucleotide phosphate  (cytosol)
   Genes: WP_014201072.1 or WP_014201578.1

6. 3-hydroxyacyl-[acyl-carrier-protein] dehydratase (n-C6:0) (3HAD60), EC 4.2.1.59
   (R)-3-Hydroxyhexanoyl-[acyl-carrier protein] → H2O + Trans-Hex-2-enoyl-[acyl-carrier protein]  (cytosol)
   Genes: WP_014201045.1

7. Enoyl-[acyl-carrier-protein] reductase (NADH) (n-C6:0) (EAR60x), EC 2.3.1.-
   H+ + Nicotinamide adenine dinucleotide - reduced + Trans-Hex-2-enoyl-[acyl-carrier protein] → Hexanoyl-ACP (n-C6:0ACP) + Nicotinamide adenine dinucleotide  (cytosol)
   Genes: WP_014200521.1 or WP_014201198.1

8. 3-oxoacyl-[acyl-carrier-protein] synthase (n-C8:0) (3OAS80), EC 2.3.1.86
   H+ + Hexanoyl-ACP (n-C6:0ACP) + Malonyl-[acyl-carrier protein] → 3-Oxooctanoyl-[acyl-carrier protein] + Acyl carrier protein + CO2  (cytosol)
   Genes: WP_014201579.1 or WP_014201587.1 or WP_014202514.1 or WP_014202677.1

9. 3-oxoacyl-[acyl-carrier-protein] reductase (n-C8:0) (3OAR80), EC 2.3.1.86
   3-Oxooctanoyl-[acyl-carrier protein] + H+ + Nicotinamide adenine dinucleotide phosphate - reduced ⇌ (R)-3-Hydroxyoctanoyl-[acyl-carrier protein] + Nicotinamide adenine dinucleotide phosphate  (cytosol)
   Genes: WP_014201072.1 or WP_014201578.1

10. 3-hydroxyacyl-[acyl-carrier-protein] dehydratase (n-C8:0) (3HAD80), EC 4.2.1.59
   (R)-3-Hydroxyoctanoyl-[acyl-carrier protein] → H2O + Trans-Oct-2-enoyl-[acyl-carrier protein]  (cytosol)
   Genes: WP_014201045.1

11. Enoyl-[acyl-carrier-protein] reductase (NADH) (n-C8:0) (EAR80x), EC 2.3.1.-
   H+ + Nicotinamide adenine dinucleotide - reduced + Trans-Oct-2-enoyl-[acyl-carrier protein] → Nicotinamide adenine dinucleotide + Octanoyl-ACP (n-C8:0ACP)  (cytosol)
   Genes: WP_014200521.1 or WP_014201198.1

12. 3-oxoacyl-[acyl-carrier-protein] synthase (n-C10:0) (3OAS100), EC 2.3.1.86
   H+ + Malonyl-[acyl-carrier protein] + Octanoyl-ACP (n-C8:0ACP) → 3-Oxodecanoyl-[acyl-carrier protein] + Acyl carrier protein + CO2  (cytosol)
   Genes: WP_014201579.1 or WP_014201587.1 or WP_014202514.1 or WP_014202677.1

13. 3-oxoacyl-[acyl-carrier-protein] reductase (n-C10:0) (3OAR100), EC 2.3.1.86
   3-Oxodecanoyl-[acyl-carrier protein] + H+ + Nicotinamide adenine dinucleotide phosphate - reduced ⇌ (R)-3-Hydroxydecanoyl-[acyl-carrier protein] + Nicotinamide adenine dinucleotide phosphate  (cytosol)
   Genes: WP_014201072.1 or WP_014201578.1

14. 3-hydroxyacyl-[acyl-carrier-protein] dehydratase (n-C10:0) (3HAD100), EC 4.2.1.59
   (R)-3-Hydroxydecanoyl-[acyl-carrier protein] → H2O + Trans-Dec-2-enoyl-[acyl-carrier protein]  (cytosol)
   Genes: WP_014201045.1

15. Enoyl-[acyl-carrier-protein] reductase (NADH) (n-C10:0) (EAR100x), EC 2.3.1.-
   H+ + Nicotinamide adenine dinucleotide - reduced + Trans-Dec-2-enoyl-[acyl-carrier protein] → Decanoyl-ACP (n-C10:0ACP) + Nicotinamide adenine dinucleotide  (cytosol)
   Genes: WP_014200521.1 or WP_014201198.1

16. 3-oxoacyl-[acyl-carrier-protein] synthase (n-C12:0) (3OAS120), EC 2.3.1.86
   Decanoyl-ACP (n-C10:0ACP) + H+ + Malonyl-[acyl-carrier protein] → 3-Oxododecanoyl-[acyl-carrier protein] + Acyl carrier protein + CO2  (cytosol)
   Genes: WP_014201579.1 or WP_014201587.1 or WP_014202514.1 or WP_014202677.1

17. 3-oxoacyl-[acyl-carrier-protein] reductase (n-C12:0) (3OAR120), EC 2.3.1.86
   3-Oxododecanoyl-[acyl-carrier protein] + H+ + Nicotinamide adenine dinucleotide phosphate - reduced ⇌ (R)-3-Hydroxydodecanoyl-[acyl-carrier protein] + Nicotinamide adenine dinucleotide phosphate  (cytosol)
   Genes: WP_014201072.1 or WP_014201578.1

18. 3-hydroxyacyl-[acyl-carrier-protein] dehydratase (n-C12:0) (3HAD120), EC 4.2.1.59
   (R)-3-Hydroxydodecanoyl-[acyl-carrier protein] → H2O + Trans-Dodec-2-enoyl-[acyl-carrier protein]  (cytosol)
   Genes: WP_014201045.1

19. Enoyl-[acyl-carrier-protein] reductase (NADH) (n-C12:0) (EAR120x), EC 2.3.1.-
   H+ + Nicotinamide adenine dinucleotide - reduced + Trans-Dodec-2-enoyl-[acyl-carrier protein] → Dodecanoyl-ACP (n-C12:0ACP) + Nicotinamide adenine dinucleotide  (cytosol)
   Genes: WP_014200521.1 or WP_014201198.1

20. 3-oxoacyl-[acyl-carrier-protein] synthase (n-C14:0) (3OAS140), EC 2.3.1.86
   Dodecanoyl-ACP (n-C12:0ACP) + H+ + Malonyl-[acyl-carrier protein] → 3-Oxotetradecanoyl-[acyl-carrier protein] + Acyl carrier protein + CO2  (cytosol)
   Genes: WP_014201579.1 or WP_014201587.1 or WP_014202514.1 or WP_014202677.1

21. 3-oxoacyl-[acyl-carrier-protein] reductase (n-C14:0) (3OAR140), EC 2.3.1.86
   3-Oxotetradecanoyl-[acyl-carrier protein] + H+ + Nicotinamide adenine dinucleotide phosphate - reduced ⇌ (R)-3-Hydroxytetradecanoyl-[acyl-carrier protein] + Nicotinamide adenine dinucleotide phosphate  (cytosol)
   Genes: WP_014201072.1 or WP_014201578.1

22. 3-hydroxyacyl-[acyl-carrier-protein] dehydratase (n-C14:0) (3HAD140), EC 4.2.1.59
   (R)-3-Hydroxytetradecanoyl-[acyl-carrier protein] → H2O + Trans-Tetradec-2-enoyl-[acyl-carrier protein]  (cytosol)
   Genes: WP_014201045.1

23. Enoyl-[acyl-carrier-protein] reductase (NADH) (n-C14:0) (EAR140x), EC 2.3.1.-
   H+ + Nicotinamide adenine dinucleotide - reduced + Trans-Tetradec-2-enoyl-[acyl-carrier protein] → Myristoyl-ACP (n-C14:0ACP) + Nicotinamide adenine dinucleotide  (cytosol)
   Genes: WP_014200521.1 or WP_014201198.1

24. 3-oxoacyl-[acyl-carrier-protein] synthase (n-C16:0) (3OAS160), EC 2.3.1.86
   H+ + Malonyl-[acyl-carrier protein] + Myristoyl-ACP (n-C14:0ACP) → 3-Oxohexadecanoyl-[acyl-carrier protein] + Acyl carrier protein + CO2  (cytosol)
   Genes: WP_014201579.1 or WP_014201587.1 or WP_014202514.1 or WP_014202677.1

25. 3-oxoacyl-[acyl-carrier-protein] reductase (n-C16:0) (3OAR160), EC 2.3.1.86
   3-Oxohexadecanoyl-[acyl-carrier protein] + H+ + Nicotinamide adenine dinucleotide phosphate - reduced ⇌ R-3-hydroxypalmitoyl-[acyl-carrier protein] + Nicotinamide adenine dinucleotide phosphate  (cytosol)
   Genes: WP_014201072.1 or WP_014201578.1

26. 3-hydroxyacyl-[acyl-carrier-protein] dehydratase (n-C16:0) (3HAD160), EC 4.2.1.59
   R-3-hydroxypalmitoyl-[acyl-carrier protein] → H2O + Trans-Hexadec-2-enoyl-[acyl-carrier protein]  (cytosol)
   Genes: WP_014201045.1

27. Enoyl-[acyl-carrier-protein] reductase (NADH) (n-C16:0) (EAR160x), EC 1.3.1.9
   H+ + Nicotinamide adenine dinucleotide - reduced + Trans-Hexadec-2-enoyl-[acyl-carrier protein] → Nicotinamide adenine dinucleotide + Palmitoyl-ACP (n-C16:0ACP)  (cytosol)
   Genes: WP_014200521.1 or WP_014201198.1

28. 3-oxoacyl-[acyl-carrier-protein] synthase (n-C18:0) (3OAS180), EC 2.3.1.41
   H+ + Malonyl-[acyl-carrier protein] + Palmitoyl-ACP (n-C16:0ACP) → 3-Oxooctadecanoyl-[acyl-carrier protein] + Acyl carrier protein + CO2  (cytosol)
   Genes: WP_014201579.1 or WP_014201587.1 or WP_014202514.1 or WP_014202677.1

29. 3-oxoacyl-[acyl-carrier-protein] reductase (n-C18:0) (3OAR180), EC 1.1.1.100
   3-Oxooctadecanoyl-[acyl-carrier protein] + H+ + Nicotinamide adenine dinucleotide phosphate - reduced ⇌ (R)-3-Hydroxyoctadecanoyl-[acyl-carrier protein] + Nicotinamide adenine dinucleotide phosphate  (cytosol)
   Genes: WP_014201072.1 or WP_014201578.1

30. 3-hydroxyacyl-[acyl-carrier-protein] dehydratase (n-C18:0) (3HAD180), EC 4.2.1.61
   (R)-3-Hydroxyoctadecanoyl-[acyl-carrier protein] → H2O + Trans-octadec-2-enoyl-[acyl-carrier protein]  (cytosol)
   Genes: WP_014201045.1

31. Enoyl-[acyl-carrier-protein] reductase (NADH) (n-C18:0) (EAR180x), EC 1.3.1.9
   H+ + Nicotinamide adenine dinucleotide - reduced + Trans-octadec-2-enoyl-[acyl-carrier protein] → Nicotinamide adenine dinucleotide + Octadecanoyl-ACP (n-C18:0ACP)  (cytosol)
   Genes: WP_014200521.1 or WP_014201198.1

32. Enoyl-[acyl-carrier-protein] reductase (NADPH) (n-C18:0) (EAR180y), EC 1.3.1.10
   H+ + Nicotinamide adenine dinucleotide phosphate - reduced + Trans-octadec-2-enoyl-[acyl-carrier protein] → Nicotinamide adenine dinucleotide phosphate + Octadecanoyl-ACP (n-C18:0ACP)  (cytosol)
   Genes: WP_014201198.1

33. Acyl-[acyl-carrier-protein] synthetase  (n-C18:0) (AACPS6), EC 6.2.1.20
   Acyl carrier protein + ATP + Octadecanoate (n-C18:0) → AMP + Octadecanoyl-ACP (n-C18:0ACP) + Diphosphate  (cytosol)

34. Acyl-[acyl-carrier-protein] synthetase  (n-C12:0) (AACPS7), EC 6.2.1.
   Acyl carrier protein + ATP + Dodecanoate (n-C12:0) → AMP + Dodecanoyl-ACP (n-C12:0ACP) + Diphosphate  (cytosol)

35. Fatty-acyl-ACP hydrolase (FA120ACPHi), EC 3.1.2.21
   Dodecanoyl-ACP (n-C12:0ACP) + H2O → Acyl carrier protein + Dodecanoate (n-C12:0) + H+  (cytosol)
   Genes: WP_014201976.1

36. Acyl-[acyl-carrier-protein] synthetase  (n-C10:0) (AACPS8), EC 6.2.1.20
   Acyl carrier protein + ATP + Decanoate (n-C10:0) → AMP + Decanoyl-ACP (n-C10:0ACP) + Diphosphate  (cytosol)

37. Fatty-acyl-ACP hydrolase (FA100ACPHi), EC 3.1.2.21
   Decanoyl-ACP (n-C10:0ACP) + H2O → Acyl carrier protein + Decanoate (n-C10:0) + H+  (cytosol)
   Genes: WP_014201976.1

38. Fatty-acyl-ACP hydrolase (FA160ACPHi), EC 3.1.2.14
   H2O + Palmitoyl-ACP (n-C16:0ACP) → Acyl carrier protein + H+ + Hexadecanoate (n-C16:0)  (cytosol)
   Genes: WP_014201976.1

39. Enoyl-[acyl-carrier-protein] reductase (NADPH) (n-C16:0) (EAR160y), EC 1.3.1.10
   H+ + Nicotinamide adenine dinucleotide phosphate - reduced + Trans-Hexadec-2-enoyl-[acyl-carrier protein] → Nicotinamide adenine dinucleotide phosphate + Palmitoyl-ACP (n-C16:0ACP)  (cytosol)
   Genes: WP_014201198.1

40. Fatty-acyl-ACP hydrolase (FA140ACPHi), EC 3.1.2.14
   H2O + Myristoyl-ACP (n-C14:0ACP) → Acyl carrier protein + H+ + Tetradecanoate (n-C14:0)  (cytosol)
   Genes: WP_014201976.1

41. Enoyl-[acyl-carrier-protein] reductase (NADPH) (n-C14:0) (EAR140y), EC 2.3.1.86
   H+ + Nicotinamide adenine dinucleotide phosphate - reduced + Trans-Tetradec-2-enoyl-[acyl-carrier protein] → Myristoyl-ACP (n-C14:0ACP) + Nicotinamide adenine dinucleotide phosphate  (cytosol)
   Genes: WP_014201198.1

42. Enoyl-[acyl-carrier-protein] reductase (NADPH) (n-C12:0) (EAR120y), EC 2.3.1.86
   H+ + Nicotinamide adenine dinucleotide phosphate - reduced + Trans-Dodec-2-enoyl-[acyl-carrier protein] → Dodecanoyl-ACP (n-C12:0ACP) + Nicotinamide adenine dinucleotide phosphate  (cytosol)
   Genes: WP_014201198.1

43. Enoyl-[acyl-carrier-protein] reductase (NADPH) (n-C10:0) (EAR100y), EC 2.3.1.86
   H+ + Nicotinamide adenine dinucleotide phosphate - reduced + Trans-Dec-2-enoyl-[acyl-carrier protein] → Decanoyl-ACP (n-C10:0ACP) + Nicotinamide adenine dinucleotide phosphate  (cytosol)
   Genes: WP_014201198.1

44. Trans-2-decenoyl-ACP isomerase (T2DECAI)
   Trans-Dec-2-enoyl-[acyl-carrier protein] ⇌ Cis-dec-3-enoyl-[acyl-carrier protein] (n-C10:1)  (cytosol)
   Genes: WP_014201045.1

45. 3-oxoacyl-[acyl-carrier-protein] synthase (n-C12:1) (3OAS121), EC 2.3.1.41
   Cis-dec-3-enoyl-[acyl-carrier protein] (n-C10:1) + H+ + Malonyl-[acyl-carrier protein] → 3-oxo-cis-dodec-5-enoyl-[acyl-carrier protein] + Acyl carrier protein + CO2  (cytosol)
   Genes: WP_014201579.1 or WP_014201587.1 or WP_014202514.1 or WP_014202677.1

46. 3-oxoacyl-[acyl-carrier-protein] reductase (n-C12:1) (3OAR121), EC 1.1.1.100
   3-oxo-cis-dodec-5-enoyl-[acyl-carrier protein] + H+ + Nicotinamide adenine dinucleotide phosphate - reduced → (R)-3-hydroxy-cis-dodec-5-enoyl-[acyl-carrier protein] + Nicotinamide adenine dinucleotide phosphate  (cytosol)
   Genes: WP_014201072.1 or WP_014201578.1

47. 3-hydroxyacyl-[acyl-carrier-protein] dehydratase (n-C12:1) (3HAD121), EC 4.2.1.61
   (R)-3-hydroxy-cis-dodec-5-enoyl-[acyl-carrier protein] → H2O + Trans-3-cis-5-dodecenoyl-[acyl-carrier protein]  (cytosol)
   Genes: WP_014201045.1

48. Enoyl-[acyl-carrier-protein] reductase (NADH) (n-C12:1) (EAR121x), EC 1.3.1.9
   H+ + Nicotinamide adenine dinucleotide - reduced + Trans-3-cis-5-dodecenoyl-[acyl-carrier protein] → Cis-dodec-5-enoyl-[acyl-carrier protein] (n-C12:1) + Nicotinamide adenine dinucleotide  (cytosol)
   Genes: WP_014200521.1 or WP_014201198.1

49. 3-oxoacyl-[acyl-carrier-protein] synthase (n-C14:1) (3OAS141), EC 2.3.1.41
   Cis-dodec-5-enoyl-[acyl-carrier protein] (n-C12:1) + H+ + Malonyl-[acyl-carrier protein] → 3-oxo-cis-myristol-7-eoyl-[acyl-carrier protein] + Acyl carrier protein + CO2  (cytosol)
   Genes: WP_014201579.1 or WP_014201587.1 or WP_014202514.1 or WP_014202677.1

50. 3-oxoacyl-[acyl-carrier-protein] reductase (n-C14:1) (3OAR141), EC 1.1.1.100
   3-oxo-cis-myristol-7-eoyl-[acyl-carrier protein] + H+ + Nicotinamide adenine dinucleotide phosphate - reduced → (R)-3-hydroxy-cis-myristol-7-eoyl-[acyl-carrier protein] + Nicotinamide adenine dinucleotide phosphate  (cytosol)
   Genes: WP_014201072.1 or WP_014201578.1

51. 3-hydroxyacyl-[acyl-carrier-protein] dehydratase (n-C14:1) (3HAD141), EC 4.2.1.61
   (R)-3-hydroxy-cis-myristol-7-eoyl-[acyl-carrier protein] → H2O + Trans-3-cis-7-myristoleoyl-[acyl-carrier protein]  (cytosol)
   Genes: WP_014201045.1

52. Enoyl-[acyl-carrier-protein] reductase (NADH) (n-C14:1) (EAR141x), EC 1.3.1.9
   H+ + Nicotinamide adenine dinucleotide - reduced + Trans-3-cis-7-myristoleoyl-[acyl-carrier protein] → Nicotinamide adenine dinucleotide + Cis-tetradec-7-enoyl-[acyl-carrier protein] (n-C14:1)  (cytosol)
   Genes: WP_014200521.1 or WP_014201198.1

53. 3-oxoacyl-[acyl-carrier-protein] synthase (n-C16:1) (3OAS161), EC 2.3.1.41
   H+ + Malonyl-[acyl-carrier protein] + Cis-tetradec-7-enoyl-[acyl-carrier protein] (n-C14:1) → 3-oxo-cis-palm-9-eoyl-[acyl-carrier protein] + Acyl carrier protein + CO2  (cytosol)
   Genes: WP_014201579.1 or WP_014201587.1 or WP_014202514.1 or WP_014202677.1

54. 3-oxoacyl-[acyl-carrier-protein] reductase (n-C16:1) (3OAR161), EC 1.1.1.100
   3-oxo-cis-palm-9-eoyl-[acyl-carrier protein] + H+ + Nicotinamide adenine dinucleotide phosphate - reduced → (R)-3-hydroxy-cis-palm-9-eoyl-[acyl-carrier protein] + Nicotinamide adenine dinucleotide phosphate  (cytosol)
   Genes: WP_014201072.1 or WP_014201578.1

55. 3-hydroxyacyl-[acyl-carrier-protein] dehydratase (n-C16:1) (3HAD161), EC 4.2.1.61
   (R)-3-hydroxy-cis-palm-9-eoyl-[acyl-carrier protein] → H2O + Trans-3-cis-9-palmitoleoyl-[acyl-carrier protein]  (cytosol)
   Genes: WP_014201045.1

56. Enoyl-[acyl-carrier-protein] reductase (NADH) (n-C16:1) (EAR161x), EC 1.3.1.9
   H+ + Nicotinamide adenine dinucleotide - reduced + Trans-3-cis-9-palmitoleoyl-[acyl-carrier protein] → Cis-hexadec-9-enoyl-[acyl-carrier protein] (n-C16:1) + Nicotinamide adenine dinucleotide  (cytosol)
   Genes: WP_014200521.1 or WP_014201198.1

57. 3-oxoacyl-[acyl-carrier-protein] synthase (n-C18:1) (3OAS181), EC 2.3.1.179
   H+ + Cis-hexadec-9-enoyl-[acyl-carrier protein] (n-C16:1) + Malonyl-[acyl-carrier protein] → 3-oxo-cis-vacc-11-enoyl-[acyl-carrier protein] + Acyl carrier protein + CO2  (cytosol)
   Genes: WP_014201579.1 or WP_014201587.1 or WP_014202514.1 or WP_014202677.1

58. 3-oxoacyl-[acyl-carrier-protein] reductase (n-C18:1) (3OAR181), EC 1.1.1.100
   3-oxo-cis-vacc-11-enoyl-[acyl-carrier protein] + H+ + Nicotinamide adenine dinucleotide phosphate - reduced → (R)-3-hydroxy-cis-vacc-11-enoyl-[acyl-carrier protein] + Nicotinamide adenine dinucleotide phosphate  (cytosol)
   Genes: WP_014201072.1 or WP_014201578.1

59. 3-hydroxyacyl-[acyl-carrier-protein] dehydratase (n-C18:1) (3HAD181), EC 4.2.1.61
   (R)-3-hydroxy-cis-vacc-11-enoyl-[acyl-carrier protein] → H2O + Trans-3-cis-11-vacceoyl-[acyl-carrier protein]  (cytosol)
   Genes: WP_014201045.1

60. Enoyl-[acyl-carrier-protein] reductase (NADH) (n-C18:1) (EAR181x), EC 1.3.1.9
   H+ + Nicotinamide adenine dinucleotide - reduced + Trans-3-cis-11-vacceoyl-[acyl-carrier protein] → Nicotinamide adenine dinucleotide + Cis-octadec-11-enoyl-[acyl-carrier protein] (n-C18:1)  (cytosol)
   Genes: WP_014200521.1 or WP_014201198.1

61. Enoyl-[acyl-carrier-protein] reductase (NADPH) (n-C18:1) (EAR181y), EC 1.3.1.10
   H+ + Nicotinamide adenine dinucleotide phosphate - reduced + Trans-3-cis-11-vacceoyl-[acyl-carrier protein] → Nicotinamide adenine dinucleotide phosphate + Cis-octadec-11-enoyl-[acyl-carrier protein] (n-C18:1)  (cytosol)
   Genes: WP_014201198.1

62. Fatty-acyl-ACP hydrolase (FA161ACPHi), EC 3.1.2.14
   H2O + Cis-hexadec-9-enoyl-[acyl-carrier protein] (n-C16:1) → Acyl carrier protein + H+ + Hexadecenoate (n-C16:1)  (cytosol)
   Genes: WP_014201976.1

63. Enoyl-[acyl-carrier-protein] reductase (NADPH) (n-C16:1) (EAR161y), EC 1.3.1.10
   H+ + Nicotinamide adenine dinucleotide phosphate - reduced + Trans-3-cis-9-palmitoleoyl-[acyl-carrier protein] → Cis-hexadec-9-enoyl-[acyl-carrier protein] (n-C16:1) + Nicotinamide adenine dinucleotide phosphate  (cytosol)
   Genes: WP_014201198.1

64. Enoyl-[acyl-carrier-protein] reductase (NADPH) (n-C14:1) (EAR141y), EC 1.3.1.10
   H+ + Nicotinamide adenine dinucleotide phosphate - reduced + Trans-3-cis-7-myristoleoyl-[acyl-carrier protein] → Nicotinamide adenine dinucleotide phosphate + Cis-tetradec-7-enoyl-[acyl-carrier protein] (n-C14:1)  (cytosol)
   Genes: WP_014201198.1

65. Enoyl-[acyl-carrier-protein] reductase (NADPH) (n-C12:1) (EAR121y), EC 1.3.1.10
   H+ + Nicotinamide adenine dinucleotide phosphate - reduced + Trans-3-cis-5-dodecenoyl-[acyl-carrier protein] → Cis-dodec-5-enoyl-[acyl-carrier protein] (n-C12:1) + Nicotinamide adenine dinucleotide phosphate  (cytosol)
   Genes: WP_014201198.1

66. Fatty-acyl-ACP hydrolase (FA80ACPHi), EC 3.1.2.21
   H2O + Octanoyl-ACP (n-C8:0ACP) → Acyl carrier protein + H+ + Octanoate (n-C8:0)  (cytosol)
   Genes: WP_014201976.1

67. Enoyl-[acyl-carrier-protein] reductase (NADPH) (n-C8:0) (EAR80y), EC 2.3.1.86
   H+ + Nicotinamide adenine dinucleotide phosphate - reduced + Trans-Oct-2-enoyl-[acyl-carrier protein] → Nicotinamide adenine dinucleotide phosphate + Octanoyl-ACP (n-C8:0ACP)  (cytosol)
   Genes: WP_014201198.1

68. Enoyl-[acyl-carrier-protein] reductase (NADPH) (n-C6:0) (EAR60y), EC 2.3.1.86
   H+ + Nicotinamide adenine dinucleotide phosphate - reduced + Trans-Hex-2-enoyl-[acyl-carrier protein] → Hexanoyl-ACP (n-C6:0ACP) + Nicotinamide adenine dinucleotide phosphate  (cytosol)
   Genes: WP_014201198.1

69. Enoyl-[acyl-carrier-protein] reductase (NADPH) (n-C4:0) (EAR40y), EC 2.3.1.86
   But-2-enoyl-[acyl-carrier protein] + H+ + Nicotinamide adenine dinucleotide phosphate - reduced → Butyryl-ACP (n-C4:0ACP) + Nicotinamide adenine dinucleotide phosphate  (cytosol)
   Genes: WP_014201198.1

70. D-alanine-D-alanine ligase (reversible) (ALAALAr), EC 6.3.2.4
   2 D-Alanine + ATP ⇌ ADP + D-Alanyl-D-alanine + H+ + Phosphate  (cytosol)
   Genes: WP_014201905.1

71. UDP-N-acetylmuramoyl-L-alanyl-D-glutamyl-meso-2,6-diaminopimeloyl-D-alanyl-D-alanine synthetase (UGMDDS), EC 6.3.2.10
   D-Alanyl-D-alanine + ATP + UDP-N-acetylmuramoyl-L-alanyl-D-gamma-glutamyl-meso-2,6-diaminopimelate → ADP + H+ + Phosphate + UDP-N-acetylmuramoyl-L-alanyl-D-glutamyl-meso-2,6-diaminopimeloyl-D-alanyl-D-alanine  (cytosol)
   Genes: WP_014202108.1

72. Phospho-N-acetylmuramoyl-pentapeptide-transferase (meso-2,6-diaminopimelate) (PAPPT3), EC 2.7.8.13
   Undecaprenyl phosphate + UDP-N-acetylmuramoyl-L-alanyl-D-glutamyl-meso-2,6-diaminopimeloyl-D-alanyl-D-alanine → Undecaprenyl-diphospho-N-acetylmuramoyl-L-alanyl-D-glutamyl-meso-2,6-diaminopimeloyl-D-alanyl-D-alanine + UMP  (cytosol)
   Genes: WP_014203136.1

73. UDP-N-acetylglucosamine-N-acetylmuramyl-(pentapeptide)pyrophosphoryl-undecaprenol N-acetylglucosamine transferase (UAGPT3), EC 2.4.1.227
   UDP-N-acetyl-D-glucosamine + Undecaprenyl-diphospho-N-acetylmuramoyl-L-alanyl-D-glutamyl-meso-2,6-diaminopimeloyl-D-alanyl-D-alanine → H+ + Undecaprenyl-diphospho-N-acetylmuramoyl-(N-acetylglucosamine)-L-ala-D-glu-meso-2,6-diaminopimeloyl-D-ala-D-ala + UDP  (cytosol)
   Genes: WP_014203133.1

74. Ethanolamine ammonia-lyase (ETHAAL), EC 4.3.1.7
   Ethanolamine → Acetaldehyde + Ammonium  (cytosol)

75. Fatty-acid-CoA thioesterase (tetradecanoate) (FACOAE140), EC 3.1.2.2
   H2O + Tetradecanoyl-CoA (n-C14:0CoA) → Coenzyme A + H+ + Tetradecanoate (n-C14:0)  (cytosol)
   Genes: WP_014202479.1

76. Fatty-acid-CoA thioesterase (hexadecanoate) (FACOAE160), EC 3.1.2.22
   H2O + Palmitoyl-CoA (n-C16:0CoA) → Coenzyme A + H+ + Hexadecanoate (n-C16:0)  (cytosol)
   Genes: WP_014202479.1

77. Fatty-acid-CoA thioesterase (hexanoate) (FACOAE60)
   H2O + Hexanoyl-CoA (n-C6:0CoA) → Coenzyme A + H+ + Hexanoate (n-C6:0)  (cytosol)

78. Fatty-acid-CoA ligase (tetradecenoate transport via vectoral Co-A coupling) (FACOAL141t2pp)
   ATP [cytosol] + Coenzyme A [cytosol] + H+ [periplasm] + Tetradecenoate (n-C14:1) [periplasm] → AMP [cytosol] + H+ [cytosol] + Diphosphate [cytosol] + Tetradecenoyl-CoA (n-C14:1CoA) [cytosol]

79. Fatty-acid-CoA ligase (hexadecenoate transport via vectoral Co-A coupling) (FACOAL161t2pp)
   ATP [cytosol] + Coenzyme A [cytosol] + H+ [periplasm] + Hexadecenoate (n-C16:1) [periplasm] → AMP [cytosol] + H+ [cytosol] + Hexadecenoyl-CoA (n-C16:1CoA) [cytosol] + Diphosphate [cytosol]

80. Fatty-acid-CoA thioesterase (hexadecenoate) (FACOAE161)
   H2O + Hexadecenoyl-CoA (n-C16:1CoA) → Coenzyme A + H+ + Hexadecenoate (n-C16:1)  (cytosol)
   Genes: WP_014202479.1

81. Fatty-acid-CoA ligase (octadecanoate transport via vectoral Co-A coupling) (FACOAL180t2pp)
   ATP [cytosol] + Coenzyme A [cytosol] + H+ [periplasm] + Octadecanoate (n-C18:0) [periplasm] → AMP [cytosol] + H+ [cytosol] + Diphosphate [cytosol] + Stearoyl-CoA (n-C18:0CoA) [cytosol]

82. Fatty-acid-CoA thioesterase (octadecanoate) (FACOAE180), EC 3.1.2.2
   H2O + Stearoyl-CoA (n-C18:0CoA) → Coenzyme A + H+ + Octadecanoate (n-C18:0)  (cytosol)

83. Fatty-acid-CoA ligase (octadecenoate transport via vectoral Co-A coupling) (FACOAL181t2pp)
   ATP [cytosol] + Coenzyme A [cytosol] + H+ [periplasm] + Octadecenoate (n-C18:1) [periplasm] → AMP [cytosol] + H+ [cytosol] + Octadecenoyl-CoA (n-C18:1CoA) [cytosol] + Diphosphate [cytosol]

84. Glucosamine-1-phosphate N-acetyltransferase (G1PACT), EC 2.3.1.157
   Acetyl-CoA + D-Glucosamine 1-phosphate → N-Acetyl-D-glucosamine 1-phosphate + Coenzyme A + H+  (cytosol)
   Genes: WP_014201749.1

85. UDP-N-acetylglucosamine diphosphorylase (UAGDP), EC 2.7.7.23
   N-Acetyl-D-glucosamine 1-phosphate + H+ + UTP → Diphosphate + UDP-N-acetyl-D-glucosamine  (cytosol)
   Genes: WP_014201749.1

86. UDP-N-acetylglucosamine 1-carboxyvinyltransferase (UAGCVT), EC 2.5.1.7
   Phosphoenolpyruvate + UDP-N-acetyl-D-glucosamine → Phosphate + UDP-N-acetyl-3-O-(1-carboxyvinyl)-D-glucosamine  (cytosol)
   Genes: WP_014203352.1

87. UDP-N-acetylenolpyruvoylglucosamine reductase (UAPGR), EC 1.3.1.98
   H+ + Nicotinamide adenine dinucleotide phosphate - reduced + UDP-N-acetyl-3-O-(1-carboxyvinyl)-D-glucosamine → Nicotinamide adenine dinucleotide phosphate + UDP-N-acetylmuramate  (cytosol)
   Genes: WP_014201408.1

88. UDP-N-acetylmuramoyl-L-alanine synthetase (UAMAS), EC 6.3.2.8
   L-Alanine + ATP + UDP-N-acetylmuramate → ADP + H+ + Phosphate + UDP-N-acetylmuramoyl-L-alanine  (cytosol)
   Genes: WP_014203132.1

89. UDP-N-acetylmuramoyl-L-alanyl-D-glutamate synthetase (UAMAGS), EC 6.3.2.9
   ATP + D-Glutamate + UDP-N-acetylmuramoyl-L-alanine → ADP + H+ + Phosphate + UDP-N-acetylmuramoyl-L-alanyl-D-glutamate  (cytosol)
   Genes: WP_014203135.1

90. UDP-N-acetylmuramoyl-L-alanyl-D-glutamyl-meso-2,6-diaminopimelate synthetase (UAAGDS), EC 6.3.2.13
   Meso-2,6-Diaminoheptanedioate + ATP + UDP-N-acetylmuramoyl-L-alanyl-D-glutamate → ADP + H+ + Phosphate + UDP-N-acetylmuramoyl-L-alanyl-D-gamma-glutamyl-meso-2,6-diaminopimelate  (cytosol)
   Genes: WP_014203137.1

91. Alpha-D-glucose cytidylyltransferase (G1PCTYT), EC 2.7.7.33
   CTP + D-Glucose 1-phosphate + H+ ⇌ Diphosphate + CDP-glucose  (cytosol)

92. CDP glucose 4 6 dehydratase (CDPGLC46DH), EC 4.2.1.45
   CDP-glucose → H2O + CDP-4-dehydro-6-deoxy-D-glucose  (cytosol)

93. CDP 4 dehydro 6 deoxyglucose reductase (CDP4D6DGLCRx)
   H+ + Nicotinamide adenine dinucleotide - reduced + CDP-4-dehydro-6-deoxy-D-glucose → H2O + Nicotinamide adenine dinucleotide + CDP-4-dehydro-3-6-dideoxy-D-glucose  (cytosol)

94. CDP abequose synthase (CDPABEQS)
   H+ + Nicotinamide adenine dinucleotide - reduced + CDP-4-dehydro-3-6-dideoxy-D-glucose → Nicotinamide adenine dinucleotide + CDP-abequose  (cytosol)

95. Abequosyl transferase (UDCPAT)
   CDP-abequose + Undecaprenyl diphosphate galactose-rhamnose-mannose → CDP + H+ + Undecaprenyl diphosphate galactose-rhamnose-mannose-abequose  (cytosol)

96. O-antigen Acetyl-Transferase (OACT)
   Acetyl-CoA + Undecaprenyl diphosphate galactose-rhamnose-mannose-abequose → Coenzyme A + Undecaprenyl diphosphate galactose-rhamnose-mannose-abequose-acetyl  (cytosol)

97. Glucose-1-phosphate thymidylyltransferase (G1PTT), EC 2.7.7.24
   DTTP + D-Glucose 1-phosphate + H+ → DTDPglucose + Diphosphate  (cytosol)
   Genes: WP_014202347.1

98. DTDPglucose 4,6-dehydratase (TDPGDH), EC 4.2.1.46
   DTDPglucose → DTDP-4-dehydro-6-deoxy-D-glucose + H2O  (cytosol)
   Genes: WP_014201752.1 or WP_014202011.1 or WP_014203329.1

99. DTDP-4-dehydrorhamnose 3,5-epimerase (TDPDRE), EC 5.1.3.13
   DTDP-4-dehydro-6-deoxy-D-glucose → DTDP-4-dehydro-6-deoxy-L-mannose  (cytosol)
   Genes: WP_014203690.1

100. DTDP-4-dehydrorhamnose reductase (TDPDRR), EC 1.1.1.133
   DTDP-4-dehydro-6-deoxy-L-mannose + H+ + Nicotinamide adenine dinucleotide phosphate - reduced → DTDP-L-rhamnose + Nicotinamide adenine dinucleotide phosphate  (cytosol)
   Genes: WP_014201764.1

101. Rhamnosyl transferase (UDCPRT)
   DTDP-L-rhamnose + Undecaprenyl diphosphate galactose → DTDP + H+ + Undecaprenyl diphosphate galactose-rhamnose  (cytosol)

102. Mannosyl transferase (UDCPMT)
   GDP-D-mannose + Undecaprenyl diphosphate galactose-rhamnose → GDP + H+ + Undecaprenyl diphosphate galactose-rhamnose-mannose  (cytosol)

103. UTP-glucose-1-phosphate uridylyltransferase (irreversible) (GALUi), EC 2.7.7.9
   D-Glucose 1-phosphate + H+ + UTP → Diphosphate + UDPglucose  (cytosol)
   Genes: WP_014202858.1

104. UDPglucose 6-dehydrogenase (UDPGD), EC 1.1.1.22
   H2O + 2 Nicotinamide adenine dinucleotide + UDPglucose → 3 H+ + 2 Nicotinamide adenine dinucleotide - reduced + UDP-D-glucuronate  (cytosol)
   Genes: WP_014202014.1

105. Glutamine-fructose-6-phosphate transaminase (GF6PTA), EC 2.6.1.16
   D-Fructose 6-phosphate + L-Glutamine → D-Glucosamine 6-phosphate + L-Glutamate  (cytosol)
   Genes: WP_014203004.1

106. Phosphoglucosamine mutase (PGAMT), EC 5.4.2.10
   D-Glucosamine 1-phosphate ⇌ D-Glucosamine 6-phosphate  (cytosol)

107. Glutamate racemase (GLUR), EC 5.1.1.3
   D-Glutamate ⇌ L-Glutamate  (cytosol)
   Genes: WP_014203089.1

108. Mannose-1-phosphate guanylyltransferase (GDP) (MAN1PT2), EC 2.7.7.22
   GDP + H+ + D-Mannose 1-phosphate → GDP-D-mannose + Phosphate  (cytosol)
   Genes: WP_014200517.1 or WP_014203842.1

109. GDP-mannose mannosyl hydrolase (GDPMNH)
   GDP-D-mannose + H2O → GDP + H+ + D-Mannose  (cytosol)

110. Myo-inositol 1-phosphatase (MI1PP), EC 3.1.3.25
   H2O + 1D-myo-Inositol 1-phosphate → Myo-Inositol + Phosphate  (cytosol)
   Genes: WP_014200584.1

111. Undecaprenyl-diphosphatase (UDCPDP)
   H2O + Undecaprenyl diphosphate → H+ + Phosphate + Undecaprenyl phosphate  (cytosol)
   Genes: WP_014202277.1 or WP_014203845.1

112. Undecaprenol-phosphate galactosephosphotransferase (UDCPGT)
   2 H+ + Undecaprenyl phosphate + UDPgalactose → UMP + Undecaprenyl diphosphate galactose  (cytosol)

113. Undecaprenyl phosphate 4-amino-4-deoxy L-arabinose synthase (UPLA4NT)
   Undecaprenyl phosphate + Uridine 5''-diphospho-{beta}-4-deoxy-4-amino-L-arabinose → Undecaprenyl phosphate-4-amino-4-deoxy-L-arabinose + UDP  (cytosol)
   Genes: WP_014201227.1 or WP_014203231.1

114. Undecaprenyl-diphosphatase (periplasm) (UDCPDPex)
   H2O + Undecaprenyl diphosphate → H+ + Phosphate + Undecaprenyl phosphate  (extracellular space)
   Genes: WP_014202277.1